A KEGG organism pathway
Organism: Trichoderma reesei RUT C-30 (Eukaryotes > Fungi > Ascomycetes > Sordariomycetes)
Genes are placed on KEGG's reference pathway by orthology. The organism may not use every step.

Reaction sequence 1
1. Sulfate <=> Adenylyl sulfate. ATP + Sulfate <=> Diphosphate + Adenylyl sulfate (R00529, EC 2.7.7.4). Catalysed by sulfate adenylyltransferase: M419DRAFT_24431.
2. Adenylyl sulfate => 3'-Phosphoadenylyl sulfate. ATP + Adenylyl sulfate <=> ADP + 3'-Phosphoadenylyl sulfate (R00509, EC 2.7.1.25). Catalysed by adenylylsulfate kinase: M419DRAFT_99214.
3. 3'-Phosphoadenylyl sulfate => Sulfite. Thioredoxin + 3'-Phosphoadenylyl sulfate <=> Thioredoxin disulfide + Sulfite + Adenosine 3',5'-bisphosphate (R02021, EC 1.8.4.8). Catalysed by phosphoadenosine phosphosulfate reductase: M419DRAFT_83724.
4. Sulfite <=> Hydrogen sulfide. Hydrogen sulfide + 3 NADP+ + 3 H2O <=> Sulfite + 3 NADPH + 3 H+ (R00858, EC 1.8.1.2). Catalysed by sulfite reductase (NADPH) flavoprotein alpha-component: M419DRAFT_138931; sulfite reductase (NADPH) hemoprotein beta-component: M419DRAFT_140064.

Further reactions
O-Acetyl-L-serine + Hydrogen sulfide => L-Cysteine. O-Acetyl-L-serine + Hydrogen sulfide <=> L-Cysteine + Acetate (R00897, EC 2.5.1.47). Catalysed by cysteine synthase: M419DRAFT_100465, M419DRAFT_140219; O-acetylhomoserine/O-acetylserine sulfhydrylase: M419DRAFT_79168.
Sulfate <=> Adenylyl sulfate. ADP + Sulfate <=> Orthophosphate + Adenylyl sulfate (R00530, EC 2.7.7.5). Catalysed by sulfate adenylyltransferase (ADP) / ATP adenylyltransferase: M419DRAFT_130383.
3'-Phosphoadenylyl sulfate => Adenylyl sulfate. 3'-Phosphoadenylyl sulfate + H2O <=> Adenylyl sulfate + Orthophosphate (R00508, EC 3.1.3.7). Catalysed by 3'(2'), 5'-bisphosphate nucleotidase: M419DRAFT_101077, M419DRAFT_128421, M419DRAFT_143250.
Sulfite => Sulfate. Sulfite + Oxygen + H2O <=> Sulfate + Hydrogen peroxide (R00533, EC 1.8.3.1). Catalysed by sulfite oxidase: M419DRAFT_34446, M419DRAFT_92348, M419DRAFT_94940.
O-Succinyl-L-homoserine + Hydrogen sulfide => Succinate + L-Homocysteine. O-Succinyl-L-homoserine + Hydrogen sulfide <=> L-Homocysteine + Succinate (R01288, EC 2.5.1.48). Catalysed by cystathionine gamma-synthase: M419DRAFT_35200, M419DRAFT_87945.
Hydrogen sulfide => S-Sulfanylglutathione. Hydrogen sulfide + Glutathione + Quinone <=> S-Sulfanylglutathione + Hydroquinone (R11929, EC 1.8.5.8). Catalysed by eukaryotic sulfide quinone oxidoreductase: M419DRAFT_122477.
Thiosulfate => Sulfite. Thiosulfate + Cyanide ion <=> Sulfite + Thiocyanate (R01931, EC 2.8.1.1). Catalysed by thiosulfate/3-mercaptopyruvate sulfurtransferase: M419DRAFT_94780.
L-Homoserine => O-Succinyl-L-homoserine. Succinyl-CoA + L-Homoserine <=> CoA + O-Succinyl-L-homoserine (R01777, EC 2.3.1.46). Catalysed by homoserine O-acetyltransferase/O-succinyltransferase: M419DRAFT_26369.

Name of this pathway: Sulfur metabolism - Trichoderma reesei RUT C-30
KEGG pathway trr00920
Class: Metabolism > Energy metabolism

Sulfur is an essential element for life and the metabolism of organic sulfur compounds plays an important role in the global sulfur cycle. Sulfur occurs in various oxidation states ranging from +6 in sulfate to -2 in sulfide (H2S). Sulfate reduction can occur in both an energy consuming assimilatory pathway and an energy producing dissimilatory pathway. The assimilatory pathway, which is found in a wide range of organisms, produces reduced sulfur compounds for the biosynthesis of S-containing amino acids and does not lead to direct excretion of sulfide. In the dissimilatory pathway, which is restricted to obligatory anaerobic bacterial and archaeal lineages, sulfate (or sulfur) is the terminal electron acceptor of the respiratory chain producing large quantities of inorganic sulfide. Both pathways start from the activation of sulfate by reaction with ATP to form adenylyl sulfate (APS). In the assimilatory pathway APS is converted to 3'-phosphoadenylyl sulfate (PAPS) and then reduced to sulfite, and sulfite is further reduced to sulfide by the assimilatory sulfite reductase. In the dissimilatory pathway APS is directly reduced to sulfite, and sulfite is further reduced to sulfide by the dissimilatory sulfite reductase. The capacity for oxidation of sulfur is quite widespread among bacteria and archaea, comprising phototrophs and chemolithoautotrophs. The SOX (sulfur-oxidation) system is a well-known sulfur oxidation pathway and is found in both photosynthetic and non-photosynthetic sulfur-oxidizing bacteria. Green sulfur bacteria and purple sulfur bacteria carry out anoxygenic photosynthesis with reduced sulfur compounds such as sulfide and elemental sulfur, as well as thiosulfate (in some species with the SOX system), as the electron donor for photoautotrophic growth. In some chemolithoautotrophic sulfur oxidizers (such as Thiobacillus denitrificans), it has been suggested that dissimilatory sulfur reduction enzymes operate in the reverse direction, forming a sulfur oxidation pathway from sulfite to APS and then to sulfate.

Modules complete in this genome
Assimilatory sulfate reduction, sulfate => H2S (M00176)
